Lipoprotein biosynthesis (signal peptide cleavage) in Marilutibacter penaei

Class: Protein modification. Proteins placed by automatic annotation (unreviewed entries).

Other members. Genes: lspA (H4F99_12600, A0A7W3U5H9)
